MapMan bin: Nutrient uptake > metal homeostasis > copper > regulation
Species: Lupinus albus
Database: MapMan bin assignment (PLAZA 5.0)
Identifier: 25.4.3.1
Parent bin: Nutrient uptake > metal homeostasis > copper
Child terms with annotated genes: Nutrient uptake > metal homeostasis > copper > regulation > copper homeostasis regulator (SPL7) (2); Nutrient uptake > metal homeostasis > copper > regulation > copper homeostasis co-regulator (KIN17) (2); Nutrient uptake > metal homeostasis > copper > regulation > bHLH-Ib-class iron/copper homeostasis regulator (3)

Nutrient uptake > metal homeostasis > copper > regulation > copper homeostasis regulator (SPL7) (2):
- Lalb_Chr18g0055831
- Lalb_Chr20g0118231

Nutrient uptake > metal homeostasis > copper > regulation > copper homeostasis co-regulator (KIN17) (2):
Lalb_Chr03g0040441, Lalb_Chr04g0248651

Nutrient uptake > metal homeostasis > copper > regulation > bHLH-Ib-class iron/copper homeostasis regulator (3):
- Lalb_Chr25g0286961
- Lalb_Chr20g0110191
- Lalb_Chr25g0286951
